RNA biosynthesis > transcriptional regulation > bZIP  transcription factor superfamily > TGA transcription factor activity
Setaria italica, MapMan bin assignment (PLAZA 5.0)

Identifier: 15.5.4.4
Parent bin: RNA biosynthesis > transcriptional regulation > bZIP  transcription factor superfamily
Child terms with annotated genes: RNA biosynthesis > transcriptional regulation > bZIP  transcription factor superfamily > TGA transcription factor activity > transcription factor (TGA) (16); RNA biosynthesis > transcriptional regulation > bZIP  transcription factor superfamily > TGA transcription factor activity > transcriptional co-activator (BOP) (2)

RNA biosynthesis > transcriptional regulation > bZIP  transcription factor superfamily > TGA transcription factor activity > transcription factor (TGA) (16):
- Seita.1G050400
- Seita.2G163200
- Seita.2G253800
- Seita.2G438700
- Seita.3G195300
- Seita.3G224800
- Seita.4G118000
- Seita.4G215800
- Seita.5G038900
- Seita.5G353800
- Seita.5G389500
- Seita.6G044300
- Seita.6G232500
- Seita.7G255800
- Seita.8G034600
- Seita.9G424200

RNA biosynthesis > transcriptional regulation > bZIP  transcription factor superfamily > TGA transcription factor activity > transcriptional co-activator (BOP) (2):
- Seita.5G451100
- Seita.7G317200
